# beta-Alanine metabolism - Thauera sinica
KEGG pathway thk00410
Organism: Thauera sinica (Prokaryotes > Bacteria > Betaproteobacteria > Thauera)
Derived from the reference map by orthology, which does not show that the pathway is active here.
Class: Metabolism > Metabolism of other amino acids

Reactions:
Propanoyl-CoA <=> Propenoyl-CoA. Electron-transferring flavoprotein + Propanoyl-CoA <=> Reduced electron-transferring flavoprotein + Propenoyl-CoA (R04432, EC 1.3.8.1). Catalysed by butyryl-CoA dehydrogenase: CCZ27_16700.
Propenoyl-CoA <=> 3-Hydroxypropionyl-CoA. 3-Hydroxypropionyl-CoA <=> Propenoyl-CoA + H2O (R03045, EC 4.2.1.17). Catalysed by enoyl-CoA hydratase: CCZ27_00695.
3-Oxopropanoate => Acetyl-CoA. 3-Oxopropanoate + CoA + NAD+ <=> Acetyl-CoA + CO2 + NADH + H+ (R00705, EC 1.2.1.18, 1.2.1.27). Catalysed by malonate-semialdehyde dehydrogenase (acetylating) / methylmalonate-semialdehyde dehydrogenase: mmsA (CCZ27_07465).
3-Oxopropanoate => Acetyl-CoA. 3-Oxopropanoate + CoA + NADP+ <=> Acetyl-CoA + CO2 + NADPH + H+ (R00706, EC 1.2.1.18). Catalysed by malonate-semialdehyde dehydrogenase (acetylating) / methylmalonate-semialdehyde dehydrogenase: mmsA.
beta-Alanine => Pantothenate. ATP + (R)-Pantoate + beta-Alanine <=> AMP + Diphosphate + Pantothenate (R02473, EC 6.3.2.1). Catalysed by pantoate--beta-alanine ligase: CCZ27_03865.
Malonyl-CoA => Acetyl-CoA. Malonyl-CoA <=> Acetyl-CoA + CO2 (R00233, EC 4.1.1.9). Catalysed by malonyl-CoA decarboxylase: CCZ27_14955.
5,6-Dihydrouracil <=> 3-Ureidopropionate. 5,6-Dihydrouracil + H2O <=> 3-Ureidopropionate (R02269, EC 3.5.2.2). Catalysed by dihydropyrimidinase: hydA (CCZ27_00460).
3-Aminopropanal => beta-Alanine. 3-Aminopropanal + NAD+ + H2O <=> beta-Alanine + NADH + H+ (R00904, EC 1.2.1.3). Catalysed by aldehyde dehydrogenase (NAD+): CCZ27_18335.
4-Aminobutyraldehyde => 4-Aminobutanoate. 4-Aminobutyraldehyde + NAD+ + H2O <=> 4-Aminobutanoate + NADH + H+ (R02549, EC 1.2.1.3). Catalysed by aldehyde dehydrogenase (NAD+): CCZ27_18335.
